A KEGG organism pathway
Organism: Catellatospora sp. IY07-71 (Prokaryotes > Bacteria > Actinomycetota > Catellatospora)
The steps and any description are KEGG's general ones. This genome's genes are matched to them by orthology.

Reaction sequence 1:
(1) Pyruvate => (S)-2-Acetolactate. (S)-2-Acetolactate + CO2 <=> 2 Pyruvate (R00226, EC 2.2.1.6). Catalysed by acetolactate synthase I/II/III large subunit: CS0771_22620; acetolactate synthase I/III small subunit: ilvH (CS0771_22630).
(2) (S)-2-Acetolactate <=> 3-Hydroxy-3-methyl-2-oxobutanoic acid (R05071, EC 1.1.1.86). Catalysed by ketol-acid reductoisomerase: ilvC (CS0771_22640).
(3) 3-Hydroxy-3-methyl-2-oxobutanoic acid <=> (R)-2,3-Dihydroxy-3-methylbutanoate. (R)-2,3-Dihydroxy-3-methylbutanoate + NADP+ <=> 3-Hydroxy-3-methyl-2-oxobutanoic acid + NADPH + H+ (R04440, EC 1.1.1.86). Catalysed by ketol-acid reductoisomerase: ilvC.
Alternative to steps 2-3: (S)-2-Acetolactate => (R)-2,3-Dihydroxy-3-methylbutanoate. (R)-2,3-Dihydroxy-3-methylbutanoate + NADP+ <=> (S)-2-Acetolactate + NADPH + H+ (R04439, EC 1.1.1.86). Catalysed by ketol-acid reductoisomerase: ilvC.
(4) (R)-2,3-Dihydroxy-3-methylbutanoate => 3-Methyl-2-oxobutanoic acid. (R)-2,3-Dihydroxy-3-methylbutanoate <=> 3-Methyl-2-oxobutanoic acid + H2O (R04441, EC 4.2.1.9). Catalysed by dihydroxy-acid dehydratase: ilvD (CS0771_22600).
(5) 3-Methyl-2-oxobutanoic acid => L-Valine. L-Valine + 2-Oxoglutarate <=> 3-Methyl-2-oxobutanoic acid + L-Glutamate (R01214, EC 2.6.1.42). Catalysed by branched-chain amino acid aminotransferase: ilvE2 (CS0771_52250), ilvE_2 (CS0771_54800), ilvE_1 (CS0771_22730).
(6) New starting compound: 2-Oxobutanoate => (S)-2-Aceto-2-hydroxybutanoate. Pyruvate + 2-Oxobutanoate <=> (S)-2-Aceto-2-hydroxybutanoate + CO2 (R08648, EC 2.2.1.6). Catalysed by acetolactate synthase I/II/III large subunit: CS0771_22620; acetolactate synthase I/III small subunit: ilvH.
(7) (S)-2-Aceto-2-hydroxybutanoate <=> (R)-3-Hydroxy-3-methyl-2-oxopentanoate (R05069, EC 1.1.1.86). Catalysed by ketol-acid reductoisomerase: ilvC.
(8) (R)-3-Hydroxy-3-methyl-2-oxopentanoate <=> (R)-2,3-Dihydroxy-3-methylpentanoate. (R)-2,3-Dihydroxy-3-methylpentanoate + NADP+ <=> (R)-3-Hydroxy-3-methyl-2-oxopentanoate + NADPH + H+ (R05068, EC 1.1.1.86). Catalysed by ketol-acid reductoisomerase: ilvC.
(9) (R)-2,3-Dihydroxy-3-methylpentanoate => (S)-3-Methyl-2-oxopentanoic acid. (R)-2,3-Dihydroxy-3-methylpentanoate <=> (S)-3-Methyl-2-oxopentanoic acid + H2O (R05070, EC 4.2.1.9). Catalysed by dihydroxy-acid dehydratase: ilvD.
(10) (S)-3-Methyl-2-oxopentanoic acid => L-Isoleucine. L-Isoleucine + 2-Oxoglutarate <=> (S)-3-Methyl-2-oxopentanoic acid + L-Glutamate (R02199, EC 2.6.1.42). Catalysed by branched-chain amino acid aminotransferase: ilvE2, ilvE_2, ilvE_1.

Reaction sequence 2:
(1) 3-Methyl-2-oxobutanoic acid + Acetyl-CoA => alpha-Isopropylmalate. alpha-Isopropylmalate + CoA <=> Acetyl-CoA + 3-Methyl-2-oxobutanoic acid + H2O (R01213, EC 2.3.3.13). Catalysed by 2-isopropylmalate synthase: cimA (CS0771_75220), leuA (CS0771_11180).
(2) alpha-Isopropylmalate <=> (2R,3S)-3-Isopropylmalate. alpha-Isopropylmalate <=> 2-Isopropylmaleate + H2O (R03968, EC 4.2.1.33). Catalysed by 3-isopropylmalate/(R)-2-methylmalate dehydratase large subunit: leuC (CS0771_23040); 3-isopropylmalate/(R)-2-methylmalate dehydratase small subunit: leuD (CS0771_23050). Then: (2R,3S)-3-Isopropylmalate <=> 2-Isopropylmaleate + H2O (R04001, EC 4.2.1.33). Catalysed by 3-isopropylmalate/(R)-2-methylmalate dehydratase large subunit: leuC; 3-isopropylmalate/(R)-2-methylmalate dehydratase small subunit: leuD.
(3) (2R,3S)-3-Isopropylmalate => 4-Methyl-2-oxopentanoate. (2R,3S)-3-Isopropylmalate + NAD+ <=> (2S)-2-Isopropyl-3-oxosuccinate + NADH + H+ (R04426, EC 1.1.1.85). Catalysed by 3-isopropylmalate dehydrogenase: leuB (CS0771_22720). Then: 4-Methyl-2-oxopentanoate + CO2 <=> (2S)-2-Isopropyl-3-oxosuccinate (R01652). Non-enzymatic.

Reaction sequence 3 (genes listed for only part of it):
(1) Pyruvate => (R)-2-Methylmalate. Reaction R07399. No gene is listed for this step.
(2) (R)-2-Methylmalate => 2-Methylmaleate. (R)-2-Methylmalate <=> 2-Methylmaleate + H2O (R03896, EC 4.2.1.35). Catalysed by 3-isopropylmalate/(R)-2-methylmalate dehydratase large subunit: leuC; 3-isopropylmalate/(R)-2-methylmalate dehydratase small subunit: leuD.
(3) 2-Methylmaleate => D-erythro-3-Methylmalate. 2-Methylmaleate + H2O <=> D-erythro-3-Methylmalate (R03898, EC 4.2.1.35). Catalysed by 3-isopropylmalate/(R)-2-methylmalate dehydratase large subunit: leuC; 3-isopropylmalate/(R)-2-methylmalate dehydratase small subunit: leuD.
(4) D-erythro-3-Methylmalate => 2-Oxobutanoate. 2-Oxobutanoate + CO2 + NADH + H+ <=> D-erythro-3-Methylmalate + NAD+ (R00994, EC 1.1.1.85). Catalysed by 3-isopropylmalate dehydrogenase: leuB.

Further reactions:
L-Threonine => 2-Oxobutanoate. L-Threonine <=> 2-Oxobutanoate + Ammonia (R00996, EC 4.3.1.19). Catalysed by threonine dehydratase: ilvA_1 (CS0771_05020), ilvA_2 (CS0771_12810).
3-Methyl-2-oxobutanoic acid <=> L-Valine. L-Valine + Pyruvate <=> 3-Methyl-2-oxobutanoic acid + L-Alanine (R01215, EC 2.6.1.66). Catalysed by valine--pyruvate aminotransferase: avtA_2 (CS0771_35370).
L-Leucine <=> 4-Methyl-2-oxopentanoate. L-Leucine + 2-Oxoglutarate <=> 4-Methyl-2-oxopentanoate + L-Glutamate (R01090, EC 2.6.1.42). Catalysed by branched-chain amino acid aminotransferase: ilvE2, ilvE_2, ilvE_1.

Name of this pathway: Valine, leucine and isoleucine biosynthesis - Catellatospora sp. IY07-71
KEGG pathway cati00290
Class: Metabolism > Amino acid metabolism

Modules complete in this genome:
Valine/isoleucine biosynthesis, pyruvate => valine / 2-oxobutanoate => isoleucine (M00019)
Isoleucine biosynthesis, threonine => 2-oxobutanoate => isoleucine (M00570)
Leucine biosynthesis, 2-oxoisovalerate => 2-oxoisocaproate (M00432)
